A KEGG organism pathway
Organism: Labrenzia sp. THAF35 (Prokaryotes > Bacteria > Alphaproteobacteria > Labrenzia)
Projected from a reference pathway through KEGG orthologs, so not all of it need apply to this organism.

## Interactions and regulation (reference wiring, genes placed by orthology)
Key: -> activation, -| inhibition, => induced expression, =| repressed expression, --- binding, -+- dissociation, ..> indirect effect, -/- lost interaction, ... state change.
crp1/crp2 => zur

## Genes
hfq (FIU93_20130): RNA-binding protein Hfq [K03666]
aroH (FIU93_24200): Phospho-2-dehydro-3-deoxyheptonate aldolase [K01626; EC 2.5.1.54]
phzF2 (FIU93_15115): Trans-2,3-dihydro-3-hydroxyanthranilate isomerase [K06998; EC 5.3.3.17]
lsrG (FIU93_26730): Autoinducer 2-degrading protein LsrG [K11530; EC 5.3.1.32]
vjbR (FIU93_17225): HTH-type quorum sensing-dependent transcriptional regulator VjbR [K18098]
FIU93_06935: Type IV secretion system protein VirB11 [K20527; EC 7.4.2.8]
ptlH (FIU93_30880): Type IV secretion system protein PtlH [K20527; EC 7.4.2.8]
FIU93_31260: Type IV secretion system protein VirB11 [K20527; EC 7.4.2.8]
FIU93_06940: TrbC/VIRB2 family protein [K20528]
FIU93_30875: TrbC/VIRB2 family protein [K20528]
FIU93_31255: TrbC/VIRB2 family protein [K20528]
FIU93_31650: TrbC/VIRB2 family protein [K20528]
FIU93_06945: Type IV secretory pathway, VirB3-like protein [K20529]
FIU93_30870: Type IV secretory pathway, VirB3-like protein [K20529]
FIU93_31250: Type IV secretory pathway, VirB3-like protein [K20529]
FIU93_31645: Type IV secretory pathway, VirB3-like protein [K20529]
virB1 (FIU93_06950): Type IV secretion system protein virB4 [K20530; EC 7.4.2.8]
virB3 (FIU93_30865): Type IV secretion system protein virB4 [K20530; EC 7.4.2.8]
virB4 (FIU93_31245): Type IV secretion system protein virB4 [K20530; EC 7.4.2.8]
FIU93_06955: hypothetical protein [K20266]
FIU93_30860: hypothetical protein [K20266]
FIU93_31240: hypothetical protein [K20266]
FIU93_06965: TrbL/VirB6 plasmid conjugal transfer protein [K07344]
FIU93_30850: TrbL/VirB6 plasmid conjugal transfer protein [K07344]
FIU93_31230: TrbL/VirB6 plasmid conjugal transfer protein [K07344]
FIU93_06970: VirB8 protein [K20531]
FIU93_30845: VirB8 protein [K20531]
FIU93_31225: VirB8 protein [K20531]
virB2 (FIU93_06975): Type IV secretion system protein virB9 precursor [K20532]
FIU93_30840: Conjugal transfer protein [K20532]
FIU93_31220: Conjugal transfer protein [K20532]
FIU93_30835: Conjugal transfer protein TrbH [K20267]
FIU93_31215: Conjugal transfer protein TrbH [K20267]
FIU93_06980: Type IV secretion system protein virB10 [K20533]
ptlG1 (FIU93_30830): Type IV secretion system protein PtlG [K20533]
ptlG2 (FIU93_31210): Type IV secretion system protein PtlG [K20533]
FIU93_04400: hypothetical protein [K02055]
phnS (FIU93_11750): Putative 2-aminoethylphosphonate-binding periplasmic protein precursor [K02055]
FIU93_23660: hypothetical protein [K02055]
ydcV3 (FIU93_04390): Inner membrane ABC transporter permease protein YdcV [K02053]
cysW3 (FIU93_11740): Sulfate transport system permease protein CysW [K02053]
phnU2 (FIU93_11745): Putative 2-aminoethylphosphonate transport system permease protein PhnU [K02053]
ydcV6 (FIU93_23670): Inner membrane ABC transporter permease protein YdcV [K02053]
potB2 (FIU93_04395): Spermidine/putrescine transport system permease protein PotB [K02054]
potB5 (FIU93_23665): Spermidine/putrescine transport system permease protein PotB [K02054]
ugpC3 (FIU93_04405): sn-glycerol-3-phosphate import ATP-binding protein UgpC [K02052]
potA7 (FIU93_11735): Spermidine/putrescine import ATP-binding protein PotA [K02052]
malK10 (FIU93_23655): Maltose/maltodextrin import ATP-binding protein MalK [K02052]
braC1 (FIU93_01800): Leucine-, isoleucine-, valine-, threonine-, and alanine-binding protein precursor [K01999]
FIU93_04410: hypothetical protein [K01999]
FIU93_09630: hypothetical protein [K01999]
FIU93_10035: hypothetical protein [K01999]
braC2 (FIU93_11145): Leucine-, isoleucine-, valine-, threonine-, and alanine-binding protein precursor [K01999]
braC3 (FIU93_11330): Leucine-, isoleucine-, valine-, threonine-, and alanine-binding protein precursor [K01999]
braC4 (FIU93_17550): Leucine-, isoleucine-, valine-, threonine-, and alanine-binding protein precursor [K01999]
FIU93_18250: hypothetical protein [K01999]
FIU93_21975: Receptor family ligand binding region [K01999]
braC5 (FIU93_23350): Leucine-, isoleucine-, valine-, threonine-, and alanine-binding protein precursor [K01999]
FIU93_25225: Receptor family ligand binding region [K01999]
braC6 (FIU93_25455): Leucine-, isoleucine-, valine-, threonine-, and alanine-binding protein precursor [K01999]
braC7 (FIU93_27335): Leucine-, isoleucine-, valine-, threonine-, and alanine-binding protein precursor [K01999]
amiC5 (FIU93_29790): Aliphatic amidase expression-regulating protein [K01999]
livH1 (FIU93_01810): High-affinity branched-chain amino acid transport system permease protein LivH [K01997]
livH2 (FIU93_04435): High-affinity branched-chain amino acid transport system permease protein LivH [K01997]
livH4 (FIU93_09615): High-affinity branched-chain amino acid transport system permease protein LivH [K01997]
livH5 (FIU93_10025): High-affinity branched-chain amino acid transport system permease protein LivH [K01997]
livH6 (FIU93_11160): High-affinity branched-chain amino acid transport system permease protein LivH [K01997]
livH7 (FIU93_18255): High-affinity branched-chain amino acid transport system permease protein LivH [K01997]
livH8 (FIU93_21970): High-affinity branched-chain amino acid transport system permease protein LivH [K01997]
livH9 (FIU93_25220): High-affinity branched-chain amino acid transport system permease protein LivH [K01997]
livH11 (FIU93_25440): High-affinity branched-chain amino acid transport system permease protein LivH [K01997]
livH13 (FIU93_27330): High-affinity branched-chain amino acid transport system permease protein LivH [K01997]
FIU93_01805: leucine/isoleucine/valine transporter permease subunit [K01998]
FIU93_04430: leucine/isoleucine/valine transporter permease subunit [K01998]
livH3 (FIU93_09610): High-affinity branched-chain amino acid transport system permease protein LivH [K01998]
FIU93_10030: leucine/isoleucine/valine transporter permease subunit [K01998]
FIU93_11165: leucine/isoleucine/valine transporter permease subunit [K01998]
livF7 (FIU93_18260): High-affinity branched-chain amino acid transport ATP-binding protein LivF [K01995, K01996, K01998]
FIU93_25215: leucine/isoleucine/valine transporter permease subunit [K01998]
livH10 (FIU93_25435): High-affinity branched-chain amino acid transport system permease protein LivH [K01998]
rbsC11 (FIU93_27325): Ribose transport system permease protein RbsC [K01998]
lptB1 (FIU93_01820): Lipopolysaccharide export system ATP-binding protein LptB [K01995]
glnQ1 (FIU93_04425): Glutamine transport ATP-binding protein GlnQ [K01995]
livF4 (FIU93_09625): High-affinity branched-chain amino acid transport ATP-binding protein LivF [K01995]
cysA1 (FIU93_10020): Sulfate/thiosulfate import ATP-binding protein CysA [K01995]
artM1 (FIU93_11150): Arginine transport ATP-binding protein ArtM [K01995]
artM3 (FIU93_21960): Arginine transport ATP-binding protein ArtM [K01995]
cysA2 (FIU93_25210): Sulfate/thiosulfate import ATP-binding protein CysA [K01995]
lptB2 (FIU93_25450): Lipopolysaccharide export system ATP-binding protein LptB [K01995]
lptB5 (FIU93_27320): Lipopolysaccharide export system ATP-binding protein LptB [K01995]
livF1 (FIU93_01815): High-affinity branched-chain amino acid transport ATP-binding protein LivF [K01996]
livF2 (FIU93_04420): High-affinity branched-chain amino acid transport ATP-binding protein LivF [K01996]
livF3 (FIU93_09620): High-affinity branched-chain amino acid transport ATP-binding protein LivF [K01996]
livF5 (FIU93_10040): High-affinity branched-chain amino acid transport ATP-binding protein LivF [K01996]
livF6 (FIU93_11155): High-affinity branched-chain amino acid transport ATP-binding protein LivF [K01996]
livF8 (FIU93_21955): High-affinity branched-chain amino acid transport ATP-binding protein LivF [K01996]
livF9 (FIU93_25205): High-affinity branched-chain amino acid transport ATP-binding protein LivF [K01996]
livF10 (FIU93_25445): High-affinity branched-chain amino acid transport ATP-binding protein LivF [K01996]
livF12 (FIU93_27315): High-affinity branched-chain amino acid transport ATP-binding protein LivF [K01996]
FIU93_10015: Long-chain-fatty-acid--CoA ligase FadD15 [K01897; EC 6.2.1.3]
fadD (FIU93_15515): Long-chain-fatty-acid--CoA ligase [K01897; EC 6.2.1.3]
FIU93_16110: Long-chain-fatty-acid--CoA ligase FadD13 [K01897; EC 6.2.1.3]
rpfG3 (FIU93_15075): Cyclic di-GMP phosphodiesterase response regulator RpfG [K13815]
crp1 (FIU93_01040): cAMP receptor protein [K10914]
crp2 (FIU93_01880): cAMP-activated global transcriptional regulator CRP [K10914]
zur (FIU93_23985): Zinc uptake regulation protein [K09823]
ribD2 (FIU93_24685): Riboflavin biosynthesis protein RibD [K11752; EC 3.5.4.26, 1.1.1.193]
mppA (FIU93_26475): Periplasmic murein peptide-binding protein precursor [K15580]
oppB (FIU93_26470): Oligopeptide transport system permease protein OppB [K15581]
oppC (FIU93_26465): Oligopeptide transport system permease protein OppC [K15582]
gsiA11 (FIU93_26460): Glutathione import ATP-binding protein GsiA [K10823, K15583]
dppA1 (FIU93_04215): Periplasmic dipeptide transport protein precursor [K02035]
gsiB1 (FIU93_04975): Glutathione-binding protein GsiB precursor [K02035]
gsiB2 (FIU93_05015): Glutathione-binding protein GsiB precursor [K02035]
dppA2 (FIU93_05195): Periplasmic dipeptide transport protein precursor [K02035]
hbpA1 (FIU93_11695): Heme-binding protein A precursor [K02035]
hbpA2 (FIU93_13500): Heme-binding protein A precursor [K02035]
nikA (FIU93_14050): Nickel-binding periplasmic protein precursor [K02035]
dppA4 (FIU93_16210): Periplasmic dipeptide transport protein precursor [K02035]
hbpA3 (FIU93_18290): Heme-binding protein A precursor [K02035]
dppA5 (FIU93_18995): Periplasmic dipeptide transport protein precursor [K02035]
ddpA1 (FIU93_19450): putative D,D-dipeptide-binding periplasmic protein DdpA precursor [K02035]
appA2 (FIU93_20455): Oligopeptide-binding protein AppA precursor [K02035]
hbpA4 (FIU93_23700): Heme-binding protein A precursor [K02035]
ddpA2 (FIU93_24560): putative D,D-dipeptide-binding periplasmic protein DdpA precursor [K02035]
gsiB3 (FIU93_25320): Glutathione-binding protein GsiB precursor [K02035]
FIU93_25855: putative ABC transporter-binding protein precursor [K02035]
gsiC1 (FIU93_04210): Glutathione transport system permease protein GsiC [K02033]
gsiC2 (FIU93_04980): Glutathione transport system permease protein GsiC [K02033]
gsiC3 (FIU93_05020): Glutathione transport system permease protein GsiC [K02033]
gsiC4 (FIU93_05200): Glutathione transport system permease protein GsiC [K02033]
dppB2 (FIU93_14055): Dipeptide transport system permease protein DppB [K02033]
gsiC5 (FIU93_16220): Glutathione transport system permease protein GsiC [K02033]
gsiC6 (FIU93_18285): Glutathione transport system permease protein GsiC [K02033]
ddpB1 (FIU93_19455): putative D,D-dipeptide transport system permease protein DdpB [K02033]
gsiC7 (FIU93_23690): Glutathione transport system permease protein GsiC [K02033]
ddpB2 (FIU93_24570): putative D,D-dipeptide transport system permease protein DdpB [K02033]
gsiC8 (FIU93_25315): Glutathione transport system permease protein GsiC [K02033]
dppB4 (FIU93_25850): Dipeptide transport system permease protein DppB [K02033]
ddpC1 (FIU93_04205): putative D,D-dipeptide transport system permease protein DdpC [K02034]
gsiD1 (FIU93_04985): Glutathione transport system permease protein GsiD [K02034]
gsiD2 (FIU93_05025): Glutathione transport system permease protein GsiD [K02034]
dppC1 (FIU93_05205): Dipeptide transport system permease protein DppC [K02034]
ddpC2 (FIU93_14060): putative D,D-dipeptide transport system permease protein DdpC [K02034]
gsiD3 (FIU93_16215): Glutathione transport system permease protein GsiD [K02034]
oppD3 (FIU93_18280): Oligopeptide transport ATP-binding protein OppD [K02031, K02034]
ddpC3 (FIU93_19460): putative D,D-dipeptide transport system permease protein DdpC [K02034]
gsiD4 (FIU93_23695): Glutathione transport system permease protein GsiD [K02034]
ddpC4 (FIU93_24575): putative D,D-dipeptide transport system permease protein DdpC [K02034]
gsiD5 (FIU93_25310): Glutathione transport system permease protein GsiD [K02034]
dppC3 (FIU93_25845): Dipeptide transport system permease protein DppC [K02034]
gsiA2 (FIU93_04200): Glutathione import ATP-binding protein GsiA [K02031, K02032]
gsiA3 (FIU93_04965): Glutathione import ATP-binding protein GsiA [K02031, K02032]
oppD1 (FIU93_05005): Oligopeptide transport ATP-binding protein OppD [K02031]
gsiA4 (FIU93_05210): Glutathione import ATP-binding protein GsiA [K02031, K02032]
gsiA6 (FIU93_14065): Glutathione import ATP-binding protein GsiA [K02031, K02032]
gsiA7 (FIU93_19465): Glutathione import ATP-binding protein GsiA [K02031, K02032]
gsiA8 (FIU93_23710): Glutathione import ATP-binding protein GsiA [K02031, K02032]
oppD4 (FIU93_24580): Oligopeptide transport ATP-binding protein OppD [K02031]
gsiA9 (FIU93_25305): Glutathione import ATP-binding protein GsiA [K02031, K02032]
gsiA10 (FIU93_25860): Glutathione import ATP-binding protein GsiA [K02031, K02032]
oppF1 (FIU93_05010): Oligopeptide transport ATP-binding protein OppF [K02032]
yidC (FIU93_01940): Membrane protein insertase YidC [K03217]
FIU93_18380: preprotein translocase subunit SecE [K03073]
secG (FIU93_19925): Protein-export membrane protein SecG [K03075]
FIU93_18550: preprotein translocase subunit SecY [K03076]
FIU93_20810: preprotein translocase subunit YajC [K03210]
FIU93_09030: preprotein translocase subunit SecA [K03070; EC 7.4.2.8]
ftsY (FIU93_06495): Signal recognition particle receptor FtsY [K03110]
secB (FIU93_05645): Protein-export protein SecB [K03071]
ffh (FIU93_06020): Signal recognition particle protein [K03106; EC 3.6.5.4]

The pathway described above: Quorum sensing - Labrenzia sp. THAF35
KEGG pathway labt02024
Class: Cellular Processes > Cellular community - prokaryotes
